Organism: Rattus norvegicus (translated from human by orthology)

Regulation collected from pathway and interaction resources:
1. Signalling regulators without a cited paper, each activates [this gene product]: Cdk7 [Wang]
2. A0A0G2JSI8 regulates transcription of [this gene product] [HTRIdb; PMID 20610535]
3. Foxp3 regulates transcription of [this gene product] [HTRIdb; PMID 20554955]
4. Binding partners, no direction known: Ints3 [IntAct, SPIKE; PMID 19683501, 19605351]; Rbmx [HuRI, IntAct; PMID 25416956, 32296183]

Target: Nabp1
Identifier: Q5FVP2
Protein name: SOSS complex subunit B2